Phosphatidylethanolamine biosynthesis in Loktanella atrilutea

Class: Phospholipid metabolism. Proteins placed by automatic annotation (unreviewed entries).

Sub-pathway: phosphatidylethanolamine from CDP-diacylglycerol
Step 2 of 2: phosphatidylserine decarboxylase (EC 4.1.1.65). Genes: psd (SAMN05444339_101718, A0A1M4UGQ6)
  a 1,2-diacyl-sn-glycero-3-phospho-L-serine + H(+) = a 1,2-diacyl-sn-glycero-3-phosphoethanolamine + CO2 [RHEA:20828]
